Pathway: Alanine, aspartate and glutamate metabolism - Candidatus Annandia pinicola
KEGG pathway apin00250
Organism: Candidatus Annandia pinicola (Prokaryotes > Bacteria > Enterobacteria > Annandia)
Derived from the reference map by orthology, which does not show that the pathway is active here.
Only part of this genome's gene assignments is listed here.
Class: Metabolism > Amino acid metabolism

Reactions:
  L-Glutamine => Ammonia + L-Glutamate. L-Glutamine + H2O <=> L-Glutamate + Ammonia (R00256, EC 6.3.5.5). Catalysed by carbamoyl-phosphate synthase large subunit: carB (GFK87_00336); carbamoyl-phosphate synthase small subunit: carA (GFK87_00337).
  L-Glutamine => Carbamoyl phosphate. 2 ATP + L-Glutamine + HCO3- + H2O <=> 2 ADP + Orthophosphate + L-Glutamate + Carbamoyl phosphate (R00575, EC 6.3.5.5). Catalysed by carbamoyl-phosphate synthase large subunit: carB; carbamoyl-phosphate synthase small subunit: carA.
  L-Aspartate => N-(L-Arginino)succinate. ATP + L-Citrulline + L-Aspartate <=> AMP + Diphosphate + N-(L-Arginino)succinate (R01954, EC 6.3.4.5). Catalysed by argininosuccinate synthase: argG (GFK87_00189).
  N-(L-Arginino)succinate => Fumarate. N-(L-Arginino)succinate <=> Fumarate + L-Arginine (R01086, EC 4.3.2.1). Catalysed by argininosuccinate lyase: argH (GFK87_00188).
